Neuroactive ligand signaling - Anopheles arabiensis
KEGG pathway aara04082
Organism: Anopheles arabiensis (Eukaryotes > Animals > Insects > Diptera)
Derived from the reference map by orthology, which does not show that the pathway is active here.
Class: Environmental Information Processing > Signaling molecules and interaction

Neuroactive ligand signaling is a process where receptors and ligands on the cell membrane initiate intracellular signaling pathways. It plays a crucial role in the development of various brain disorders.

Interactions and regulation (reference wiring, genes placed by orthology)
  Galphaq activates norpA/Plc21C.
  norpA/Plc21C is linked to 120901577 [PRKCA] via Diacylglycerol.
  L-Glutamate is linked to Nmdar1/Nmdar2/120908584 [GRIN3A], 120896470 [GRIA3] and Eaat2 (relation type not given).
  Calcium cation/Sodium cation is linked to Nmdar1/Nmdar2/120908584 [GRIN3A] (relation type not given).
  Sodium cation is linked to 120896470 [GRIA3] (relation type not given).
  Galphas activates rut group (rut, Adcy2, Ac3, Adcy8, Ac13E).
  rut group is linked to 120894194 [PKA]/120903749 [PKA] via 3',5'-Cyclic AMP.
  Gbeta5 group (Gbeta5, Galphai, Galphao, Ggamma30A, 120897807 [GNB1]) inhibits rut group.
  L-Adrenaline/L-Noradrenaline is linked to prt/Vmat (relation type not given).
  L-Glutamate is linked to VGlut (relation type not given).
  Histamine is linked to prt/Vmat (relation type not given).
  4-Aminobutanoate is linked to GABA-B-R2/GABA-B-R1/GABA-B-R3, Rdl group (Rdl, Lcch3, 120905093 [GABRA], 120906625 [GABRA]) and 120902709 [SLC6A1] (relation type not given).
  GABA-B-R2/GABA-B-R1/GABA-B-R3 activates Gbeta5 group.
  Glycine is linked to 120900715 [SLC6A5_9] group (120900715 [SLC6A5_9], 120900717 [SLC6A5_9], 120900718 [SLC6A5_9], 120900759 [SLC6A5_9], 120900760 [SLC6A5_9], 120901518 [SLC6A5_9], 120901695 [SLC6A5_9], 120902891 [SLC6A5_9], 120904687 [SLC6A5_9]) (relation type not given).
  4-Aminobutanoate is linked to VGAT/mah (relation type not given).
  Acetylcholine is linked to mAChR-A (relation type not given).
  mAChR-A activates Galphaq.
  Glycine is linked to VGAT/mah (relation type not given).
  Adenosine is linked to AdoR (relation type not given).
  AdoR activates Gbeta5 group.
  120898404 [ACHE]/120905685 [ACHE] is linked to 120896360 [CHAT] via Choline.
  ATP is linked to MFS18 (relation type not given).
  Dopamine is linked to Dop1R1, 120896816 [DRD2] and DAT (relation type not given).
  Dop1R1 activates Galphaq.
  120896816 [DRD2] activates Gbeta5 group.
  Dopamine is linked to prt/Vmat (relation type not given).
  Serotonin is linked to 5-HT2A/5-HT2B, 120893824 [HTR7]/120895195 [HTR7], 120893768 [HTR1]/120894481 [HTR1]/120903259 [HTR1] and 120903384 [SLC6A4] (relation type not given).
  120893768 [HTR1]/120894481 [HTR1]/120903259 [HTR1] activates Gbeta5 group.
  120893824 [HTR7]/120895195 [HTR7] activates Galphas.
  5-HT2A/5-HT2B activates Galphaq.
  TkR86C/120895185 [TACR3] activates Galphaq.
  Serotonin is linked to prt/Vmat (relation type not given).

Genes
  Galphaq (120896863): G protein alpha q subunit isoform X1 [K04634]
  norpA (120897877): 1-phosphatidylinositol 4,5-bisphosphate phosphodiesterase isoform X1 [K05858; EC 3.1.4.11]
  Plc21C (120900378): 1-phosphatidylinositol 4,5-bisphosphate phosphodiesterase classes I and II isoform X1 [K05858; EC 3.1.4.11]
  120901577: protein kinase C, brain isozyme-like isoform X1 [K02677; EC 2.7.11.13]
  Galphas (120904596): guanine nucleotide-binding protein G(s) subunit alpha [K04632]
  rut (120906721): Ca(2+)/calmodulin-responsive adenylate cyclase isoform X1 [K08041; EC 4.6.1.1]
  Adcy2 (120900861): adenylate cyclase type 2 isoform X1 [K08042; EC 4.6.1.1]
  Ac3 (120900035): adenylate cyclase type 3 isoform X1 [K08043; EC 4.6.1.1]
  Adcy8 (120894424): adenylyl cyclase 78C isoform X1 [K08048; EC 4.6.1.1]
  Ac13E (120905622): adenylate cyclase type 9 isoform X1 [K08049; EC 4.6.1.1]
  120894194: cAMP-dependent protein kinase catalytic subunit 1 [K04345; EC 2.7.11.11]
  120903749: cAMP-dependent protein kinase catalytic subunit alpha-like [K04345; EC 2.7.11.11]
  Galphai (120899676): G protein alpha i subunit [K04630]
  Galphao (120898335): G protein alpha o subunit isoform X1 [K04534]
  120897807: guanine nucleotide-binding protein subunit beta-1 [K04536]
  Gbeta5 (120902594): guanine nucleotide-binding protein subunit beta-5 isoform X1 [K04539]
  Ggamma30A (120900568): guanine nucleotide-binding protein subunit gamma-e isoform X1 [K04547]
  Nmdar1 (120894145): glutamate [NMDA] receptor subunit 1 [K05208]
  Nmdar2 (120906744): glutamate receptor ionotropic, NMDA 2B isoform X1 [K05210]
  120908584: uncharacterized protein LOC120908584 isoform X1 [K05213]
  120896470: glutamate receptor 1-like isoform X1 [K05199]
  Eaat2 (120905125): excitatory amino acid transporter [K05613]
  VGlut (120904974): vesicular glutamate transporter 1 isoform X1 [K12302]
  GABA-B-R2 (120894252): gamma-aminobutyric acid type B receptor subunit 2 isoform X1 [K04615]
  GABA-B-R1 (120900478): gamma-aminobutyric acid type B receptor subunit 1 isoform X1 [K04615]
  GABA-B-R3 (120904264): gamma-aminobutyric acid type B receptor subunit 2 [K04615]
  120905093: gamma-aminobutyric acid receptor alpha-like [K05175]
  120906625: gamma-aminobutyric acid receptor subunit alpha-6 isoform X1 [K05175]
  Rdl (120896472): gamma-aminobutyric acid receptor subunit beta isoform X1 [K05181]
  Lcch3 (120906627): gamma-aminobutyric acid receptor subunit beta-like [K05181]
  120902709: sodium- and chloride-dependent GABA transporter 1-like [K05034]
  VGAT (120899990): vesicular inhibitory amino acid transporter [K15015]
  mah (120908743): uncharacterized protein LOC120908743 [K15015]
  120900715: sodium-dependent nutrient amino acid transporter 1-like isoform X1 [K05038]
  120900717: sodium-dependent nutrient amino acid transporter 1-like [K05038]
  120900718: sodium-dependent nutrient amino acid transporter 1-like [K05038]
  120900759: sodium-dependent nutrient amino acid transporter 1-like isoform X1 [K05038]
  120900760: sodium-dependent nutrient amino acid transporter 1-like isoform X1 [K05038]
  120901518: LOW QUALITY PROTEIN: sodium-dependent nutrient amino acid transporter 1-like [K05038]
  120901695: sodium-dependent proline transporter isoform X1 [K05038]
  120902891: sodium-dependent nutrient amino acid transporter 1-like [K05038]
  120904687: sodium- and chloride-dependent glycine transporter 2-like [K05038]
  mAChR-A (120901305): muscarinic acetylcholine receptor DM1 isoform X1 [K04131]
  120898404: acetylcholinesterase isoform X1 [K01049; EC 3.1.1.7]
  120905685: acetylcholinesterase [K01049; EC 3.1.1.7]
  ChT (120893920): high-affinity choline transporter 1 isoform X1 [K14387]
  120896360: choline O-acetyltransferase-like isoform X1 [K00623; EC 2.3.1.6]
  Dop1R1 (120894174): dopamine receptor 1 isoform X1 [K04144]
  120896816: LOW QUALITY PROTEIN: dopamine D2-like receptor [K04145]
  DAT (120895525): sodium-dependent dopamine transporter [K05036]
  prt (120894320): synaptic vesicular amine transporter [K08155]
  Vmat (120898521): synaptic vesicular amine transporter isoform X1 [K08155]
  5-HT2A (120894422): D(2) dopamine receptor isoform X1 [K04157]
  5-HT2B (120895126): uncharacterized protein LOC120895126 [K04157]
  120893824: 5-hydroxytryptamine receptor 1-like [K04163]
  120895195: 5-hydroxytryptamine receptor 1-like [K04163]
  120893768: 5-hydroxytryptamine receptor-like [K04153]
  120894481: 5-hydroxytryptamine receptor 1A-alpha-like [K04153]
  120903259: 5-hydroxytryptamine receptor-like [K04153]
  120903384: sodium-dependent serotonin transporter [K05037]
  AdoR (120905990): adenosine receptor A2b [K04266]
  MFS18 (120902628): solute carrier family 17 member 9 [K12303]
  120895185: tachykinin-like peptides receptor 99D isoform X1 [K04224]
  TkR86C (120895767): tachykinin-like peptides receptor 86C isoform X1 [K04224]
